Organism: Homo sapiens

Components:
HOXB8 (Homeobox protein Hox-B8, UniProt P17481)
FAM110D (Protein FAM110D, UniProt Q8TAY7)

hu.MAP: huMAP3_13030.1
Evidence: machine learning method evidence used in automatic assertion (ECO:0008004)

Complex: Predicted complex FAM110D-HOXB8
Complex Portal accession: CPX-22882